Organism: Frigidibacter mobilis cai42, genome GCF_001620265.1 (Alphaproteobacteria); 9 of 12 orthologous groups of one pathway present.

- AtpA, FoF1-type ATP synthase, alpha subunit (COG0056; EC 7.1.2.2): AKL17_RS04385 (WP_066810113.1, 512 aa)
- AtpD, FoF1-type ATP synthase, beta subunit (COG0055; EC 7.1.2.2): AKL17_RS04395 (WP_066810115.1, 474 aa)
- AtpG, FoF1-type ATP synthase, gamma subunit (COG0224; EC 7.1.2.2): AKL17_RS04390 (WP_066810114.1, 289 aa)
- AtpH, FoF1-type ATP synthase, delta subunit (COG0712; EC 7.1.2.2): AKL17_RS04380 (WP_084739984.1, 186 aa)
- AtpC, FoF1-type ATP synthase, epsilon subunit (COG0355; EC 7.1.2.2): AKL17_RS04400 (WP_066810116.1, 143 aa)
- AtpB, FoF1-type ATP synthase, membrane subunit a (COG0356; EC 7.1.2.2): AKL17_RS02450 (WP_066809440.1, 235 aa)
- AtpF, FoF1-type ATP synthase, membrane subunit b or b' (COG0711; EC 7.1.2.2): AKL17_RS02460 (WP_084739422.1, 191 aa), AKL17_RS02465 (WP_066818097.1, 184 aa)
- AtpE, FoF1-type ATP synthase, membrane subunit c/Archaeal/vacuolar-type H+-ATPase, subunit K (COG0636; EC 7.1.2.2): AKL17_RS02455 (WP_066809443.1, 77 aa)
- AtpZ, FoF1-type ATP synthase AtpZ/Atp1/AtpQ subunit, putative Ca2+/Mg2+ transporter (COG5336; EC 7.1.2.2): AKL17_RS02445 (WP_066809436.1, 109 aa)
Not found in this genome: AtpI (COG3312), Atp1 (COG5756), AtpR (COG5757)

Pathway or system: FoF1-type ATP synthase.
